Organism: Vaccinium macrocarpon
Source: MapMan bin assignment (PLAZA 5.0)

Subgroup 1 (3):
vmacro07143, vmacro10421, vmacro22472

MapMan bin: Protein modification > glycosylation > N-linked glycosylation > paucimannosidic N-glycan formation
Identifier: 18.1.1.7
Parent bin: Protein modification > glycosylation > N-linked glycosylation
Child terms with annotated genes: Protein modification > glycosylation > N-linked glycosylation > paucimannosidic N-glycan formation > beta-N-acetylhexosaminidase (HEXO) (3)
